Organism: Amborella trichopoda
Source: MapMan bin assignment (PLAZA 5.0)

Lipoate synthase (1):
ATR0693G089

Lipoyltransferase (3):
ATR0307G043 ATR0307G126 ATR0733G118

MapMan bin: Coenzyme metabolism > lipoic acid biosynthesis
Identifier: 7.15
Parent bin: Coenzyme metabolism
Child terms with annotated genes: Coenzyme metabolism > lipoic acid biosynthesis > lipoate synthase (1); Coenzyme metabolism > lipoic acid biosynthesis > lipoyltransferase (3)
